MapMan bin: Protein biosynthesis > ribosome biogenesis > large ribosomal subunit (LSU) > LSU proteome > component RPL13a
Species: Triticum dicoccoides
Database: MapMan bin assignment (PLAZA 5.0)
Identifier: 17.1.2.1.14
Parent bin: Protein biosynthesis > ribosome biogenesis > large ribosomal subunit (LSU) > LSU proteome

Genes assigned to this bin (5):
- TRIDC7BG043650
- LOC119363910 (60S ribosomal protein L13a-4-like)
- LOC119354707 (60S ribosomal protein L13a-1-like)
- TRIDC5BG061310
- LOC119303182 (60S ribosomal protein L13a-4)
